EMBL GEMs Marinobacter excellens HL 55: TCA cycle
Organism: Marinobacter excellens HL 55
3 reactions and 4 genes.
The model file names no subsystems; reactions are grouped by the subsystem or pathway that their identifiers have in BiGG, VMH, KEGG or MetaCyc, so a group may be only a fragment of its pathway.

reaction | equation | compartment | EC | gene rule | PMID
Pyruvate carboxylase | ATP + Bicarbonate + Pyruvate → ADP + H+ + Oxaloacetate + Phosphate | cytosol | 6.4.1.1 | WP_044383994.1 | -
Pyruvate dehydrogenase (dihydrolipoamide dehydrogenase) reversible | NAD+ + Dihydrolipoamide → H+ + NADH + Lipoamide | cytosol | 1.8.1.4 | WP_044385323.1 or WP_044388426.1 | -
Oxoglutarate dehydrogenase (lipoamide) | 2-Oxoglutarate + H+ + Lipoamide ⇌ CO2 + S Succinyldihydrolipoamide | cytosol | 1.2.4.2 | WP_044385319.1 | -